Chaf1a
Organism: Rattus norvegicus (translated from human by orthology)
Evidence: text mining, prediction, high-throughput screens or automatic expansion of pathway diagrams; not curated as such by hand
Identifier: M0R3S3

Text-mined or predicted regulation:
Transcription factors without a cited paper, each regulates transcription of Chaf1a: A6HJD2, A6JMJ5, Nfya, Nfyb [ENCODE-proximal]; A6KC47, E2f4, Egr1, Ets1, Foxa1, Hnf4a [PAZAR, DoRothEA confidence D]; Fos [ENCODE-proximal, PAZAR, DoRothEA confidence D]; Irf3, Smad5 [ReMap, DoRothEA confidence D]; Mitf [HOCOMOCO, JASPAR, PAZAR, DoRothEA confidence C]